A KEGG organism pathway
Organism: Roseovarius mucosus (Prokaryotes > Bacteria > Alphaproteobacteria > Roseovarius)
Genes are placed on KEGG's reference pathway by orthology. The organism may not use every step.
Only part of this genome's gene assignments is listed here.

Reactions
D-Glucose 1-phosphate => UDP-glucose. UTP + D-Glucose 1-phosphate <=> Diphosphate + UDP-glucose (R00289, EC 2.7.7.9). Catalysed by UTP--glucose-1-phosphate uridylyltransferase: gtaB (ROSMUCSMR3_02188).
D-Glucose 1-phosphate <=> D-Glucose 6-phosphate (R08639, EC 5.4.2.2). Catalysed by phosphomannomutase / phosphoglucomutase: algC (ROSMUCSMR3_01243).
D-Glucose => D-Glucose 6-phosphate. ATP + D-Glucose <=> ADP + D-Glucose 6-phosphate (R00299, EC 2.7.1.2). Catalysed by glucokinase: glk (ROSMUCSMR3_01755).
D-Glucose 6-phosphate <=> D-Fructose 6-phosphate (R00771, EC 5.3.1.9). Catalysed by glucose-6-phosphate isomerase: pgi (ROSMUCSMR3_00579).

Name of this pathway: Starch and sucrose metabolism - Roseovarius mucosus
KEGG pathway rmm00500
Class: Metabolism > Carbohydrate metabolism
